Proteasome - Sarcophilus harrisii (Tasmanian devil)
KEGG pathway shr03050
Organism: Sarcophilus harrisii (Tasmanian devil) (Eukaryotes > Animals > Mammals > other Metatheria)
Derived from the reference map by orthology, which does not show that the pathway is active here.
Class: Genetic Information Processing > Folding, sorting and degradation

The proteasome is a protein-destroying apparatus involved in many essential cellular functions, such as regulation of cell cycle, cell differentiation, signal transduction pathways, antigen processing for appropriate immune responses, stress signaling, inflammatory responses, and apoptosis. It is capable of degrading a variety of cellular proteins in a rapid and timely fashion and most substrate proteins are modified by ubiquitin before their degradation by the proteasome. The proteasome is a large protein complex consisting of a proteolytic core called the 20S particle and ancillary factors that regulate its activity in various ways. The most common form is the 26S proteasome containing one 20S core particle and two 19S regulatory particles that enable the proteasome to degrade ubiquitinated proteins by an ATP-dependent mechanism. Another form is the immunoproteasome containing two 11S regulatory particles, PA28 alpha and PA28 beta, which are induced by interferon gamma under the conditions of intensified immune response. Other regulatory particles include PA28 gamma and PA200. Although PA28 gamma also belongs to a family of activators of the 20S proteasome, it is localized within the nucleus and forms a homoheptamer. PA28 gamma has been implicated in the regulation of cell cycle progression and apoptosis. PA200 has been identified as a large nuclear protein that stimulates proteasomal hydrolysis of peptides.

[Genes]
  PSME4 (100914521): proteasome activator complex subunit 4 isoform X1 [K06699]
  PSMB10 (100914872): proteasome subunit beta type-10 isoform X2 [K02733; EC 3.4.25.1]
  PSMB1 (100915095): proteasome subunit beta type-1 [K02732; EC 3.4.25.1]
  PSMB7 (100915465): proteasome subunit beta type-7 [K02739; EC 3.4.25.1]
  PSMD8 (100915675): 26S proteasome non-ATPase regulatory subunit 8 [K03031]
  PSME2 (100916594): proteasome activator complex subunit 2 [K06697]
  PSMA6 (100917209): proteasome subunit alpha type-6 isoform X1 [K02730; EC 3.4.25.1]
  PSMC3 (100917535): 26S proteasome regulatory subunit 6A [K03065]
  PSMB3 (100918897): proteasome subunit beta type-3 [K02735; EC 3.4.25.1]
  SEM1 (100919883): 26S proteasome complex subunit SEM1 [K10881]
  PSMD4 (100920478): 26S proteasome non-ATPase regulatory subunit 4 isoform X2 [K03029]
  PSMD11 (100920479): 26S proteasome non-ATPase regulatory subunit 11 isoform X1 [K03036]
  PSMC2 (100920574): 26S proteasome regulatory subunit 7 isoform X1 [K03061]
  PSMF1 (100921124): proteasome inhibitor PI31 subunit isoform X1 [K06700]
  PSMB4 (100921265): proteasome subunit beta type-4 [K02736; EC 3.4.25.1]
  PSMA4 (100921548): proteasome subunit alpha type-4 [K02728; EC 3.4.25.1]
  PSMC4 (100921684): 26S proteasome regulatory subunit 6B [K03063]
  PSMA5 (100921704): proteasome subunit alpha type-5 [K02729; EC 3.4.25.1]
  ADRM1 (100921743): proteasomal ubiquitin receptor ADRM1 isoform X2 [K06691]
  PSMC5 (100922728): 26S proteasome regulatory subunit 8 isoform X1 [K03066]
  PSMA7 (100923039): proteasome subunit alpha type-7 [K02731; EC 3.4.25.1]
  PSMC6 (100923300): 26S proteasome regulatory subunit 10B [K03064]
  PSMD7 (100923392): 26S proteasome non-ATPase regulatory subunit 7 [K03038]
  PSMD13 (100923814): 26S proteasome non-ATPase regulatory subunit 13 [K03039]
  PSMB5 (100924260): proteasome subunit beta type-5 [K02737; EC 3.4.25.1]
  PSMB2 (100924826): proteasome subunit beta type-2 [K02734; EC 3.4.25.1]
  PSMD9 (100924888): 26S proteasome non-ATPase regulatory subunit 9 [K06693]
  PSMD3 (100925706): 26S proteasome non-ATPase regulatory subunit 3 [K03033]
  PSMA3 (100925826): proteasome subunit alpha type-3 isoform X1 [K02727; EC 3.4.25.1]
  PSMD1 (100926409): 26S proteasome non-ATPase regulatory subunit 1 [K03032]
  POMP (100927073): proteasome maturation protein [K11599]
  PSMD6 (100927917): LOW QUALITY PROTEIN: 26S proteasome non-ATPase regulatory subunit 6 [K03037]
  PSME1 (100928236): proteasome activator complex subunit 1 isoform X1 [K06696]
  PSMA8 (100929199): proteasome subunit alpha-type 8 isoform X1 [K02731; EC 3.4.25.1]
  PSMA2 (100930249): proteasome subunit alpha type-2 [K02726; EC 3.4.25.1]
  PSMD2 (100931153): 26S proteasome non-ATPase regulatory subunit 2 isoform X1 [K03028]
  PSME3 (100931496): proteasome activator complex subunit 3 isoform X1 [K06698]
  PSMC1 (100932408): 26S proteasome regulatory subunit 4 [K03062]
  PSMB11 (100933180): proteasome subunit beta type-11 [K11598; EC 3.4.25.1]
  PSMD14 (100933723): 26S proteasome non-ATPase regulatory subunit 14 isoform X2 [K03030]
  PSMB6 (100934267): proteasome subunit beta type-6 [K02738; EC 3.4.25.1]
  PSMA1 (100934809): proteasome subunit alpha type-1 [K02725; EC 3.4.25.1]
  IFNG (105750683): interferon gamma [K04687]
  PSMB8 (116423204): proteasome subunit beta type-8 isoform X1 [K02740; EC 3.4.25.1]
  PSMB9 (116423205): proteasome subunit beta type-9 [K02741; EC 3.4.25.1]

[Related pathways]
  Ubiquitin mediated proteolysis
